A pathway in Gallus gallus.

How the pathway is wired:
- IFT-B1 (IFT52:IFT27:IFT46:IFT74:IFT81:IFT22:2xTTC30B:TTC26:HSPB11 complex) -- IFT-B1
- IFT-B1 -- IFT-B2
- IFT-B2 -- IFT-B2 (IFT57:IFT20:IFT88:IFT80:IFT172:CLUAP1:TRAF3IP1 complex)
- IFT-B2 -- NUDC
- IFT-B2 -- BBSome
- NUDC -- IFT-B1
- BBSome -- BBSome (BBIP1:LZTFL1:BBS9:CLUAP1:TTC8:BBS1:BBS2:BBS5:BBS4:BBS7 complex)
- BBSome -- IFT-B1
- BBSome -- Proteasome (VPS4A:COPS4:PSMD13:EHD3:AAR2:DOCK5:FUZ:PSMD8:APMAP:SMC4:AGPAT2:PSMD7:AFG3L2:RNGTT:PSMC6:PSMD12:VAPB:INTU:PSMC4 complex)
- Proteasome (VPS4A:COPS4:PSMD13:EHD3:AAR2:DOCK5:FUZ:PSMD8:APMAP:SMC4:AGPAT2:PSMD7:AFG3L2:RNGTT:PSMC6:PSMD12:VAPB:INTU:PSMC4 complex) -- CCDC40
- Proteasome (VPS4A:COPS4:PSMD13:EHD3:AAR2:DOCK5:FUZ:PSMD8:APMAP:SMC4:AGPAT2:PSMD7:AFG3L2:RNGTT:PSMC6:PSMD12:VAPB:INTU:PSMC4 complex) -- complex 3
- Proteasome (VPS4A:COPS4:PSMD13:EHD3:AAR2:DOCK5:FUZ:PSMD8:APMAP:SMC4:AGPAT2:PSMD7:AFG3L2:RNGTT:PSMC6:PSMD12:VAPB:INTU:PSMC4 complex) -- complex 28
- complex 3 -- CTNNB1
- complex 3 -- complex 15
- complex 3 -- DNPEP
- CTNNB1 -- complex 15
- CTNNB1 -- YAP1
- complex 15 -- complex 7
- complex 28 -- complex 3
- complex 28 -- DNPEP
- complex 28 -- CDH23
- NME8 -- IFT-B2
- NME8 -- IFT-B1
- DGKE -- IFT-B2
- DGKE -- IFT-B1
- RHBDD2 -- IFT-B2
- RHBDD2 -- IFT-B1
- complex 12 -- IFT-B2
- complex 12 -- IFT-B1
- SSNA1 -- LCA5
- SSNA1 -- IFT-B1
- LCA5 -- IFT-B2
- LCA5 -- IFT-B1
- DYNLL2 -- Dynein-1
- DYNLL2 -- DYNLL1
- DYNLL2 -- Dynein-2
- Dynein-1 -- Dynein-1 (TCTEX1D2:PAFAH1B1:DYNLRB2:DYNLRB1:MAPRE2:DYNC2I1:DYNLT1:DYNC2I2:DYNLT3:TIPRL complex)
- Dynein-1 -- Dynein-2
- Dynein-1 -- USH1C
- Dynein-2 -- Dynein-2 (TCTEX1D2:DYNLT3:DYNC1H1:DYNLT1:PAFAH1B1:DYNC1I2:DYNC1LI1 complex)
- USH1C -- DCAF7
- DYNLL1 -- Dynein-1
- DYNLL1 -- Dynein-2
- DYNLL1 -- complex 19
- complex 19 -- NEF (WHRN:VIM:ZYG11B:GLB1:NEFL:NEFM:XPNPEP3 complex)
- complex 19 -- complex 53
- NEF (WHRN:VIM:ZYG11B:GLB1:NEFL:NEFM:XPNPEP3 complex) -- CTSA
- complex 53 -- IQ/CALM1 (MYL6:TBC1D4:CEP290:IQGAP2:CALM1:LRPPRC:IQCB1:IQGAP3:IQGAP1:COX6C:STOM:MYL6B:RAC1:EIF5B complex)
- IQ/CALM1 (MYL6:TBC1D4:CEP290:IQGAP2:CALM1:LRPPRC:IQCB1:IQGAP3:IQGAP1:COX6C:STOM:MYL6B:RAC1:EIF5B complex) -- exocyst-1 (EXOC2:EXOC3:EXOC1:EXOC6B:EXOC6:EXOC7:EXOC5:EXOC4:RALB complex)
- IQ/CALM1 (MYL6:TBC1D4:CEP290:IQGAP2:CALM1:LRPPRC:IQCB1:IQGAP3:IQGAP1:COX6C:STOM:MYL6B:RAC1:EIF5B complex) -- exocyst-2 (EXOC8:EXOC6B:EXOC6:EXOC7:EXOC5:EXOC2:EXOC3:EXOC1:EXOC4 complex)
- exocyst-1 (EXOC2:EXOC3:EXOC1:EXOC6B:EXOC6:EXOC7:EXOC5:EXOC4:RALB complex) -- exocyst-2 (EXOC8:EXOC6B:EXOC6:EXOC7:EXOC5:EXOC2:EXOC3:EXOC1:EXOC4 complex)
- RPGR -- MSH2
- NDUFA5 -- GID (GID4:ARMC8:RANBP9:RMND5B:RANBP10:MAEA:MKLN1:GID8:LCN2:WDR26:YPEL5:EFHC2:PGRMC2:UBE2H:RMND5A:HTRA2:DDX5:ZMYND19:RAB8A complex)
- GID (GID4:ARMC8:RANBP9:RMND5B:RANBP10:MAEA:MKLN1:GID8:LCN2:WDR26:YPEL5:EFHC2:PGRMC2:UBE2H:RMND5A:HTRA2:DDX5:ZMYND19:RAB8A complex) -- complex 49 (RAB2A:RAB14:RAB21:ARL8B complex)
- GID (GID4:ARMC8:RANBP9:RMND5B:RANBP10:MAEA:MKLN1:GID8:LCN2:WDR26:YPEL5:EFHC2:PGRMC2:UBE2H:RMND5A:HTRA2:DDX5:ZMYND19:RAB8A complex) -- exocyst-1 (EXOC2:EXOC3:EXOC1:EXOC6B:EXOC6:EXOC7:EXOC5:EXOC4:RALB complex)
- complex 29 (NDUFA9:EHBP1:GDI1 complex) -- complex 9
- NINL -- MKS1
- CEP170 -- complex 3
- CEP170 -- HSF1/HSPA1L/ MAPRE2
- complex 47 (CTBP2:POM121:CREBBP:ERF:RB1 complex) -- DCAF7
- ARHGDIA -- IQ/CALM1 (MYL6:TBC1D4:CEP290:IQGAP2:CALM1:LRPPRC:IQCB1:IQGAP3:IQGAP1:COX6C:STOM:MYL6B:RAC1:EIF5B complex)
- TRAPP (RAB3IL1) -- complex 9
- TRAPP (RAB3IL1) -- CBS
- CEP97 -- IQ/CALM1 (MYL6:TBC1D4:CEP290:IQGAP2:CALM1:LRPPRC:IQCB1:IQGAP3:IQGAP1:COX6C:STOM:MYL6B:RAC1:EIF5B complex)
- complex 26 -- ANKS/NEK (ANKS6:ANKS3:NEK7:NEK8 complex)
- complex 26 -- DCAF7
- TMED1 -- exocyst-1 (EXOC2:EXOC3:EXOC1:EXOC6B:EXOC6:EXOC7:EXOC5:EXOC4:RALB complex)
- TMED1 -- exocyst-2 (EXOC8:EXOC6B:EXOC6:EXOC7:EXOC5:EXOC2:EXOC3:EXOC1:EXOC4 complex)
- COP9 signalosome (COPS4:COPS7B:COPS2:COPS5:COPS8:COPS6:COPS3:COPS1:COPS7A complex) -- HSF1/HSPA1L/ MAPRE2
- COP9 signalosome (COPS4:COPS7B:COPS2:COPS5:COPS8:COPS6:COPS3:COPS1:COPS7A complex) -- CDH23
- COP9 signalosome (COPS4:COPS7B:COPS2:COPS5:COPS8:COPS6:COPS3:COPS1:COPS7A complex) -- DCAF11
- RABEP2 -- exocyst-1 (EXOC2:EXOC3:EXOC1:EXOC6B:EXOC6:EXOC7:EXOC5:EXOC4:RALB complex)
- RABEP2 -- exocyst-2 (EXOC8:EXOC6B:EXOC6:EXOC7:EXOC5:EXOC2:EXOC3:EXOC1:EXOC4 complex)
- AIMP1 [golgi apparatus] -- complex 31 (CBS:SNRPB2 complex)
- SNAP29 -- exocyst-1 (EXOC2:EXOC3:EXOC1:EXOC6B:EXOC6:EXOC7:EXOC5:EXOC4:RALB complex)
- SNAP29 -- exocyst-2 (EXOC8:EXOC6B:EXOC6:EXOC7:EXOC5:EXOC2:EXOC3:EXOC1:EXOC4 complex)
- MCM (MCM2:MCM3:MCM9:MCM8:MCM5:MCM4:MCM10:MCM7:MCM6 complex) -- USH1C
- MCM (MCM2:MCM3:MCM9:MCM8:MCM5:MCM4:MCM10:MCM7:MCM6 complex) -- WEE1
- complex FOX/RFX [nucleus] -- U4/U6-snRNP [nucleus]
- complex FOX/RFX [nucleus] -- complex 16 [nucleus]
- complex FOX/RFX [nucleus] -- complex 5 [nucleus]
- U4/U6-snRNP [nucleus] -- complex 5 [nucleus]
- U4/U6-snRNP [nucleus] -- LSM4 [nucleus]
- complex 5 [nucleus] -- complex 16 [nucleus]
- U5-snRNP [nucleus] -- CD2BP2 [nucleus]
- ECHS1 -- complex 31 (CBS:SNRPB2 complex)
- complex 21 -- complex 31 (CBS:SNRPB2 complex)
- HDAC2 [nucleus] -- complex 16 [nucleus]
- HDAC2 [nucleus] -- complex 5 [nucleus]
- HDAC1 [nucleus] -- complex 5 [nucleus]

Also drawn, without a connecting line: IFT-A (IFT122:IFT43:IFT140 complex); ACSL3; H3F3C; CAMK2A; SPATA7; APC; NUP133; EXOSC9 [vesicle]; CDR2; UQCC1

Members (204): RPGR, DCAF11, DYNLL1, SPATA7, H3F3C, COPS4, IFT122, HDAC1, TFAP2B, TFAP2D, DCAF7, TFAP2C, HDAC2, BBIP1, SNAP29, COPS7B, GLA, DYNLL2, IFT52, MFAP1, VPS4A, NDUFA9, RHBDD2, MCM2, MCM3, CNOT10, LZTFL1, TFAP2E, MKS1, YAP1, RBM14, DVL3, CD2BP2, TSSC1, CNOT1, BBS9, APC, MCM9, CEP170, CBS, COPS2, UBE2D2, NUP88, CNOT6L, CTBP2, EXOC8, CTSA, CEP97, ARFGAP3, IFT43, TFAP2A, IFT27, RAB3IL1, MCM8, SNRPB2, LCA5, POM121, MCM5, TNKS1BP1, NUP133, COPS5, EFTUD2, MCM4, IFT46, ARHGDIA, WEE1, COPS8, RAB2A, UQCC1, CTNNB1, LSM4, NDUFA5, CCDC40, MCM10, RAB14, CREBBP, RAB21, USH1C, NINL, CNOT9, IFT74, CAMK2A, DNPEP, NFKB1, IFT81, IFT57, CDR2, MSH2, IFT20, COPS3, IFT140, EHBP1, CDH23, ARL8B, MCM6, CLUAP1, ACSL3, NUDC, DGKE, AIMP1, GDI1, SSNA1, ECHS1, TTC8, EXOSC9, COPS7A, WNK1, RB1, NME8, IFT88, IFT80, IFT172, IFT22, TTC30B, TTC26, HSPB11, TRAF3IP1, EXOC6B, EXOC6, EXOC7, EXOC5, EXOC2, EXOC3, EXOC1, EXOC4, RALB, BBS2, BBS5, BBS4, BBS7, TCTEX1D2, PAFAH1B1, DYNLRB2, DYNLRB1, MAPRE2, DYNC2I1, DYNLT1, DYNC2I2, DYNLT3, TIPRL, DYNC1H1, DYNC1I2, DYNC1LI1, WHRN, VIM, ZYG11B, GLB1, NEFL, NEFM, XPNPEP3, GID4, ARMC8, RANBP9, RANBP10, MAEA, MKLN1, GID8, WDR26, YPEL5, EFHC2, PGRMC2, UBE2H, RMND5A, HTRA2, DDX5, ZMYND19, RAB8A, ANKS6, ANKS3, NEK7, NEK8, MYL6, TBC1D4, CEP290, IQGAP2, CALM1, LRPPRC, IQCB1, IQGAP3, IQGAP1, COX6C, STOM, RAC1, EIF5B, EXOSC2, EXOSC4, EXOSC7, PSMD13, EHD3, AAR2, DOCK5, FUZ, PSMD8, APMAP, SMC4, AGPAT2, PSMD7, AFG3L2, RNGTT, PSMC6, PSMD12, VAPB, INTU, PSMC4

Pathway name: Ciliary landscape
Organism: Gallus gallus. WikiPathways WP4352.
This pathway was inferred from Homo sapiens pathway WP4352.gpml (WP4352_r141104) with a 89.0% conversion rate.
Classified as: Meckel syndrome; polycystic kidney disease; ciliopathy; transport pathway; Usher syndrome; Bardet-Biedl syndrome

Ciliary landscape pathway - according to Boldt et al. 2016 - was constructed using the results of affinity proteomics for 217 proteins with known or suspected involvement in ciliary function, resulting in a landscape of 1319 proteins and 4905 interactions of which the most important are shown here (derived from Figure 1). Ciliary function is impaired in a wide spectrum of diseases (ciliopathies) including polycystic kidney disease, Usher syndrome, Bardet-Biedl syndrome, Meckel-Gruber syndrome, and Jeune syndrome.

Diagram labels: Cilium; MAK/ICK/KIAA0556; Axoneme; Dynactin; TUBG/NME; Transition zone; Cytosol; Basal body; ARL/NPHP/ UNC119; Exosome; Nucleus; complex 39
Notes on components:
- CLT: no idea what that should be
- COPS1: no annotation found yet
- APMAP: no annotation found yet
- INTU: no annotation found yet
References:
- Boldt K et al. (2016) An organelle-specific protein landscape identifies novel diseases and molecular mechanisms. Nat Commun. PMID 27173435